Cell cycle organisation > DNA replication > preinitiation > DNA topoisomerase (TOP1)
Oryza brachyantha, MapMan bin assignment (PLAZA 5.0)

Identifier: 13.2.1.5
Parent bin: Cell cycle organisation > DNA replication > preinitiation

Genes assigned to this bin (1):
- LOC102714032 (DNA topoisomerase 1 beta-like)
